One subsystem of SRR22360831_bin.6 (ParkinsonLab/Chicken_microbiome), a genome-scale metabolic model of Candidatus Gallimonas intestinigallinarum: 4 reactions and 1 gene.

reaction | equation | compartment | EC | gene rule | PMID
D-fructose-1,6-bisphosphate D-glyceraldehyde-3-phosphate-lyase (glycerone-phosphate-forming) | D-fructose-1,6-bisphosphate ⇌ Glycerone-phosphate + Glyceraldehyde3-phosphate | cytosol | 4.1.2.13, 4.1.2.7 | k141_92262_827_15 | -
Sedoheptulose 1,7-bisphosphate D-glyceraldehyde-3-phosphate-lyase | Sedoheptulose 1,7-bisphosphate ⇌ Glycerone-phosphate + D-Erythrose4-phosphate | cytosol | 4.1.2.13, 4.1.2.7 | k141_92262_827_15 | -
D-Fructose 1-phosphate D-glyceraldehyde-3-phosphate-lyase | D-fructose-1-phosphate ⇌ D-Glyceraldehyde + Glycerone-phosphate | cytosol | 4.1.2.13, 4.1.2.7 | k141_92262_827_15 | -
beta-D-fructose-1,6-bisphosphate D-glyceraldehyde-3-phosphate-lyase (glycerone-phosphate-forming) | 1,6-di-O-phosphonato-beta-D-fructofuranose ⇌ Glycerone-phosphate + Glyceraldehyde3-phosphate | cytosol | 4.1.2.13, 4.1.2.7 | k141_92262_827_15 | -

Subsystem: sedoheptulose bisphosphate bypass